# Proteus mirabilis AR_0029

Carbohydrate-active enzymes of this genome, by CAZy family (locus or protein name [GenBank protein]).
Taxonomy ID: 584
Lineage: cellular organisms; Bacteria; Pseudomonadati; Pseudomonadota; Gammaproteobacteria; Enterobacterales; Morganellaceae; Proteus
Glycoside Hydrolases (GH) in 21 proteins; GlycosylTransferases (GT) in 38 proteins; Polysaccharide Lyases (PL) in 2 proteins; Carbohydrate Esterases (CE) in 3 proteins; Auxiliary Activitys (AA) in 1 proteins; Carbohydrate-Binding Modules (CBM) in 3 proteins

GH3 (1): AM356_06565 [AWS54515.1]
GH4 (1): AM356_15350 [AWS56123.1]
GH8 (1): AM356_14575 [AWS55977.1]
GH23 (4): AM356_05930 [AWS54393.1]; AM356_11475 [AWS55417.1]; AM356_01510 [AWS53570.1]; AM356_09460 [AWS55039.1]
GH23+CBM50+CBM50 (1): AM356_10390 [AWS55210.1]
GH24 (2): AM356_06370 [AWS54478.1]; AM356_08555 [AWS54880.1]
GH32 (1): AM356_00065 [AWS53303.1]
GH33 (1): AM356_15420 [AWS56137.1]
GH65 (1): AM356_10050 [AWS55144.1]
GH73 (2): AM356_02765 [AWS53796.1]; AM356_16785 [AWS56398.1]
GH102 (1): AM356_17770 [AWS56585.1]
GH103 (1): AM356_05330 [AWS54285.1]
GH105 (1): AM356_00360 [AWS53360.1]
GH154 (1): AM356_00295 [AWS53347.1]
GHnc (2): AM356_09665 [AWS55078.1]; AM356_06605 (MltG) [AWS54523.1]
GT2 (11): AM356_14605 (BcsA) [AWS55983.1]; AM356_14300 [AWS55924.1]; AM356_14265 [AWS55917.1]; AM356_14160 (fragment) [AWS55897.1]; AM356_14190 [AWS55903.1]; AM356_05850 [AWS54377.1]; AM356_14175 [AWS55900.1]; AM356_13990 [AWS55864.1]; AM356_00510 (BcsA) [AWS53390.1]; AM356_17075 [AWS56453.1]; AM356_14140 [AWS55894.1]
GT4 (6): AM356_06840 [AWS54566.1]; AM356_14335 [AWS55931.1]; AM356_14285 [AWS55921.1]; AM356_14325 [AWS55929.1]; AM356_14280 [AWS55920.1]; AM356_14320 [AWS55928.1]
GT9 (4): AM356_14290 (RfaQ) [AWS55922.1]; AM356_14260 [AWS55916.1]; AM356_14270 [AWS55918.1]; AM356_14255 [AWS55915.1]
GT19 (1): AM356_17935 [AWS56617.1]
GT26 (1): AM356_13420 [AWS55772.1]
GT28 (1): AM356_00655 (MurG) [AWS53419.1]
GT30 (1): AM356_14295 [AWS55923.1]
GT51 (4): AM356_01640 [AWS53595.1]; AM356_11635 [AWS55448.1]; AM356_14965 [AWS56049.1]; AM356_10460 (MrcB) [AWS55223.1]
GT56 (1): AM356_13430 [AWS55774.1]
GT83 (2): AM356_05835 [AWS54374.1]; AM356_10110 [AWS55156.1]
GT119 (2): AM356_08905 [AWS54940.1]; AM356_00650 [AWS53418.1]
GT120 (1): AM356_13425 [AWS55773.1]
GT121 (1): AM356_14315 [AWS55927.1]
GT123 (1): AM356_14155 [AWS55896.1]
GTnc (1): AM356_14330 [AWS55930.1]
PL8 (2): AM356_00380 [AWS53364.1]; AM356_00375 [AWS53363.1]
CE9 (2): AM356_08730 [AWS54913.1]; AM356_00345 (NagA) [AWS53357.1]
CE11 (1): AM356_00685 (LpxC) [AWS56681.1]
AA10 (1): AM356_16810 [AWS56403.1]
CBM50 (2): AM356_18135 [AWS56652.1]; AM356_05420 [AWS54302.1]